Organism: Brachypodium distachyon
Source: MapMan bin assignment (PLAZA 5.0)

Genes assigned to this bin (4):
LOC100823827, LOC100844659, LOC100823924, LOC100834174

MapMan bin: Vesicle trafficking > endocytic trafficking > ESCRT-mediated sorting > ESCRT-III complex > component VPS32/SNF7
Identifier: 22.4.1.3.2
Parent bin: Vesicle trafficking > endocytic trafficking > ESCRT-mediated sorting > ESCRT-III complex
